# Glycine, serine and threonine metabolism - Moraxella sp. FZFQ2102
KEGG pathway mora00260
Organism: Moraxella sp. FZFQ2102 (Prokaryotes > Bacteria > other Gammaproteobacteria > Moraxella)
The steps and any description are KEGG's general ones. This genome's genes are matched to them by orthology.
Class: Metabolism > Amino acid metabolism

Serine is derived from 3-phospho-D-glycerate, an intermediate of glycolysis, and glycine is derived from serine. Threonine is an essential amino acid, which animals cannot synthesize. In bacteria and plants, threonine is derived from aspartate.

## Threonine biosynthesis, aspartate => homoserine => threonine (module M00018, complete in this genome)
Step 1: L-Aspartate => 4-Phospho-L-aspartate. ATP + L-Aspartate <=> ADP + 4-Phospho-L-aspartate (R00480, EC 2.7.2.4). Catalysed by aspartate kinase: NGM44_01055.
Step 2: 4-Phospho-L-aspartate => L-Aspartate 4-semialdehyde. L-Aspartate 4-semialdehyde + Orthophosphate + NADP+ <=> 4-Phospho-L-aspartate + NADPH + H+ (R02291, EC 1.2.1.11). Catalysed by aspartate-semialdehyde dehydrogenase: asd (NGM44_01100).
Step 3: L-Aspartate 4-semialdehyde <=> L-Homoserine. L-Homoserine + NAD+ <=> L-Aspartate 4-semialdehyde + NADH + H+ (R01773, EC 1.1.1.3). Catalysed by homoserine dehydrogenase: NGM44_08570. Alternatively: L-Homoserine + NADP+ <=> L-Aspartate 4-semialdehyde + NADPH + H+ (R01775, EC 1.1.1.3). Catalysed by homoserine dehydrogenase: NGM44_08570.
Step 4: L-Homoserine => O-Phospho-L-homoserine. ATP + L-Homoserine <=> ADP + O-Phospho-L-homoserine (R01771, EC 2.7.1.39). Catalysed by homoserine kinase type II: NGM44_03370.
Step 5: O-Phospho-L-homoserine => L-Threonine. O-Phospho-L-homoserine + H2O <=> L-Threonine + Orthophosphate (R01466, EC 4.2.3.1). Catalysed by threonine synthase: thrC (NGM44_05525).

## Serine biosynthesis, glycerate-3P => serine (module M00020, complete in this genome)
Step 1: 3-Phospho-D-glycerate <=> 3-Phosphonooxypyruvate. 3-Phospho-D-glycerate + NAD+ <=> 3-Phosphonooxypyruvate + NADH + H+ (R01513, EC 1.1.1.95). Catalysed by D-3-phosphoglycerate dehydrogenase / 2-oxoglutarate reductase: serA (NGM44_03695).
Step 2: 3-Phosphonooxypyruvate <=> O-Phospho-L-serine. O-Phospho-L-serine + 2-Oxoglutarate <=> 3-Phosphonooxypyruvate + L-Glutamate (R04173, EC 2.6.1.52). Catalysed by phosphoserine aminotransferase: serC (NGM44_00160).
Step 3: O-Phospho-L-serine => L-Serine. O-Phospho-L-serine + H2O <=> L-Serine + Orthophosphate (R00582, EC 3.1.3.3). Catalysed by phosphoserine phosphatase: serB (NGM44_02815).

## Glycine cleavage system (module M00621, complete in this genome)
Step 1: Glycine + Lipoylprotein <=> [Protein]-S8-aminomethyldihydrolipoyllysine + CO2 (R03425, EC 1.4.4.2). Catalysed by glycine cleavage system P protein (glycine dehydrogenase): gcvP (NGM44_09275).
Step 2: [Protein]-S8-aminomethyldihydrolipoyllysine + Tetrahydrofolate <=> Dihydrolipoylprotein + 5,10-Methylenetetrahydrofolate + Ammonia (R04125, EC 2.1.2.10). Catalysed by glycine cleavage system T protein (aminomethyltransferase): gcvT (NGM44_09290).
Step 3: Dihydrolipoylprotein => Lipoylprotein. Dihydrolipoylprotein + NAD+ <=> Lipoylprotein + NADH + H+ (R03815, EC 1.8.1.4). Catalysed by dihydrolipoyl dehydrogenase: lpdA (NGM44_06330).
Step 4: From the substrate of step 2: Glycine + Tetrahydrofolate => Ammonia + 5,10-Methylenetetrahydrofolate. Glycine + Tetrahydrofolate + NAD+ <=> 5,10-Methylenetetrahydrofolate + Ammonia + CO2 + NADH + H+ (R01221, EC 1.4.1.27). Catalysed by glycine cleavage system P protein (glycine dehydrogenase): gcvP; dihydrolipoyl dehydrogenase: lpdA; glycine cleavage system T protein (aminomethyltransferase): gcvT; glycine cleavage system H protein: gcvH (NGM44_09285).

## Further reactions
L-Aspartate 4-semialdehyde => L-2,4-Diaminobutanoate. L-Glutamate + L-Aspartate 4-semialdehyde <=> 2-Oxoglutarate + L-2,4-Diaminobutanoate (R06977, EC 2.6.1.76). Catalysed by diaminobutyrate-2-oxoglutarate transaminase: NGM44_02490.
Glycine <=> L-Serine. 5,10-Methylenetetrahydrofolate + Glycine + H2O <=> Tetrahydrofolate + L-Serine (R00945, EC 2.1.2.1). Catalysed by glycine hydroxymethyltransferase: NGM44_07285.
L-Serine => Pyruvate. L-Serine <=> Pyruvate + Ammonia (R00220, EC 4.3.1.17, 4.3.1.19). Catalysed by L-serine dehydratase: NGM44_10165; threonine dehydratase: ilvA (NGM44_08460).
L-2,4-Diaminobutanoate => 1,3-Diaminopropane. L-2,4-Diaminobutanoate <=> 1,3-Diaminopropane + CO2 (R07650, EC 4.1.1.86). Catalysed by L-2,4-diaminobutyrate decarboxylase: NGM44_02455.
L-Threonine <=> Glycine. L-Threonine <=> Glycine + Acetaldehyde (R00751, EC 4.1.2.48). Catalysed by threonine aldolase: NGM44_08390.
Glycine <=> L-Allothreonine. L-Allothreonine <=> Glycine + Acetaldehyde (R06171, EC 4.1.2.48). Catalysed by threonine aldolase: NGM44_08390.
L-Allothreonine => L-2-Amino-3-oxobutanoic acid. L-Allothreonine + NADP+ <=> L-2-Amino-3-oxobutanoic acid + NADPH + H+ (R10851, EC 1.1.1.381). Catalysed by 3-hydroxy acid dehydrogenase / malonic semialdehyde reductase: NGM44_08160.
L-Threonine => 2-Oxobutanoate. L-Threonine <=> 2-Oxobutanoate + Ammonia (R00996, EC 4.3.1.19). Catalysed by threonine dehydratase: ilvA.
L-Serine <=> D-Serine (R00589, EC 5.1.1.10). Catalysed by amino-acid racemase: NGM44_09245; amino-acid racemase: alr (NGM44_09770), alr (NGM44_09775).
L-Serine => Phosphatidylserine. CDP-diacylglycerol + L-Serine <=> CMP + Phosphatidylserine (R01800, EC 2.7.8.8). Catalysed by CDP-diacylglycerol---serine O-phosphatidyltransferase: pssA (NGM44_07520).
L-Serine => L-Tryptophan. L-Serine + Indoleglycerol phosphate <=> L-Tryptophan + D-Glyceraldehyde 3-phosphate + H2O (R02722, EC 4.2.1.20). Catalysed by tryptophan synthase alpha chain: trpA (NGM44_08170); tryptophan synthase beta chain: trpB (NGM44_04980), trpB (NGM44_08165).
D-Glycerate <=> Hydroxypyruvate. D-Glycerate + NAD+ <=> Hydroxypyruvate + NADH + H+ (R01388, EC 1.1.1.29). Catalysed by glycerate dehydrogenase: NGM44_03150.
2-Phospho-D-glycerate <=> 3-Phospho-D-glycerate (R01518, EC 5.4.2.12). Catalysed by 2,3-bisphosphoglycerate-independent phosphoglycerate mutase: gpmI (NGM44_09985).

## Modules complete in this genome
Serine biosynthesis, glycerate-3P => serine (M00020)
Threonine biosynthesis, aspartate => homoserine => threonine (M00018)
Glycine cleavage system (M00621)
